Chorismate biosynthesis in Pyrobaculum aerophilum str. IM2

Class: Metabolic intermediate biosynthesis. Proteins placed by automatic annotation (unreviewed entries).

Sub-pathway: chorismate from D-erythrose 4-phosphate and phosphoenolpyruvate
Step 5 of 7: shikimate kinase (EC 2.7.1.71). Genes: aroK (PAE1967, Q8ZW55)
  shikimate + ATP = 3-phosphoshikimate + ADP + H(+) [RHEA:13121]
Step 6 of 7: 3-phosphoshikimate 1-carboxyvinyltransferase (EC 2.5.1.19). Genes: PAE1924 (Q8ZW81)
  3-phosphoshikimate + phosphoenolpyruvate = 5-O-(1-carboxyvinyl)-3-phosphoshikimate + phosphate [RHEA:21256]
